Purine biosynthesis in Photobacterium profundum SS9

Genome GCF_000196255.1 (Gammaproteobacteria); 16 of 20 orthologous groups present.

- PurF, Glutamine phosphoribosylpyrophosphate amidotransferase (COG0034; EC 2.4.2.14): PBPR_RS13475 (WP_011219305.1, 505 aa)
  5-phospho-beta-D-ribosylamine + L-glutamate + diphosphate = 5-phospho-alpha-D-ribose 1-diphosphate + L-glutamine + H2O
- PurD, Phosphoribosylamine-glycine ligase (COG0151; EC 6.3.4.13): PBPR_RS17350 (WP_011219946.1, 429 aa)
  5-phospho-beta-D-ribosylamine + glycine + ATP = N(1)-(5-phospho-beta-D-ribosyl)glycinamide + ADP + phosphate + H(+)
- PurN, Folate-dependent phosphoribosylglycinamide formyltransferase (COG0299; EC 2.1.2.2): PBPR_RS14810 (WP_011219522.1, 214 aa)
  N(1)-(5-phospho-beta-D-ribosyl)glycinamide + (6R)-10-formyltetrahydrofolate = N(2)-formyl-N(1)-(5-phospho-beta-D-ribosyl)glycinamide + (6S)-5,6,7,8-tetrahydrofolate + H(+)
- PurT, Formate-dependent phosphoribosylglycinamide formyltransferase (COG0027; EC 2.1.2.-): PBPR_RS08565 (WP_011218404.1, 391 aa)
- PurU, Formyltetrahydrofolate hydrolase (COG0788; EC 3.5.1.10): PBPR_RS05410 (WP_011217810.1, 279 aa), PBPR_RS07380 (WP_011218182.1, 290 aa)
  (6R)-10-formyltetrahydrofolate + H2O = (6S)-5,6,7,8-tetrahydrofolate + formate + H(+)
- PurL1, Phosphoribosylformylglycinamidine (FGAM) synthase, synthetase domain (COG0046; EC 6.3.5.3): PBPR_RS03990 (WP_011217543.1, 1322 aa)
  N(2)-formyl-N(1)-(5-phospho-beta-D-ribosyl)glycinamide + L-glutamine + ATP + H2O = 2-formamido-N(1)-(5-O-phospho-beta-D-ribosyl)acetamidine + L-glutamate + ADP + phosphate + H(+)
- PurL2, Phosphoribosylformylglycinamidine (FGAM) synthase, glutamine amidotransferase domain (COG0047; EC 6.3.5.3): PBPR_RS03990 (WP_011217543.1, 1322 aa)
  N(2)-formyl-N(1)-(5-phospho-beta-D-ribosyl)glycinamide + L-glutamine + ATP + H2O = 2-formamido-N(1)-(5-O-phospho-beta-D-ribosyl)acetamidine + L-glutamate + ADP + phosphate + H(+)
- PurM, Phosphoribosylaminoimidazole (AIR) synthetase (COG0150; EC 6.3.3.1): PBPR_RS14805 (WP_011219521.1, 346 aa)
  2-formamido-N(1)-(5-O-phospho-beta-D-ribosyl)acetamidine + ATP = 5-amino-1-(5-phospho-beta-D-ribosyl)imidazole + ADP + phosphate + H(+)
- PurE, Phosphoribosylcarboxyaminoimidazole (NCAIR) mutase (COG0041; EC 5.4.99.18): PBPR_RS18120 (WP_231854965.1, 169 aa)
  5-carboxyamino-1-(5-phospho-D-ribosyl)imidazole + H(+) = 5-amino-1-(5-phospho-D-ribosyl)imidazole-4-carboxylate
- PurC, Phosphoribosylaminoimidazole-succinocarboxamide (SAICAR) synthase (COG0152; EC 6.3.2.6): PBPR_RS07490 (WP_011218202.1, 367 aa)
  5-amino-1-(5-phospho-D-ribosyl)imidazole-4-carboxylate + L-aspartate + ATP = (2S)-2-[5-amino-1-(5-phospho-beta-D-ribosyl)imidazole-4-carboxamido]succinate + ADP + phosphate + 2 H(+)
- PurB, Adenylosuccinate lyase (COG0015; EC 4.3.2.2): PBPR_RS05800 (WP_011217888.1, 455 aa)
  (1) N(6)-(1,2-dicarboxyethyl)-AMP = fumarate + AMP. (2) (2S)-2-[5-amino-1-(5-phospho-beta-D-ribosyl)imidazole-4-carboxamido]succinate = 5-amino-1-(5-phospho-beta-D-ribosyl)imidazole-4-carboxamide + fumarate
- PurH, Phosphoribosylaminoimidazolecarboxamide formyltransferase (AICAR transformylase) (COG0138; EC 2.1.2.3): PBPR_RS17345 (WP_041394557.1, 541 aa)
  (6R)-10-formyltetrahydrofolate + 5-amino-1-(5-phospho-beta-D-ribosyl)imidazole-4-carboxamide = 5-formamido-1-(5-phospho-D-ribosyl)imidazole-4-carboxamide + (6S)-5,6,7,8-tetrahydrofolate
- PurA, Adenylosuccinate synthase (COG0104; EC 6.3.4.4): PBPR_RS16985 (WP_011219889.1, 432 aa)
  IMP + L-aspartate + GTP = N(6)-(1,2-dicarboxyethyl)-AMP + GDP + phosphate + 2 H(+)
- GuaB, IMP dehydrogenase/GMP reductase (COG0516; EC 1.1.1.205): PBPR_RS03955 (WP_011217535.1, 487 aa), PBPR_RS27080 (WP_011221726.1, 347 aa)
  IMP + NAD(+) + H2O = XMP + NADH + H(+)
- GuaA1, GMP synthase, glutamine amidotransferase domain (COG0518; EC 6.3.5.2): PBPR_RS03960 (WP_011217536.1, 527 aa), PBPR_RS22720 (WP_011220937.1, 245 aa)
  XMP + L-glutamine + ATP + H2O = GMP + L-glutamate + AMP + diphosphate + 2 H(+)
- GuaA2, GMP synthase, PP-ATPase domain/subunit (COG0519; EC 6.3.5.2): PBPR_RS03960 (WP_011217536.1, 527 aa)
  XMP + L-glutamine + ATP + H2O = GMP + L-glutamate + AMP + diphosphate + 2 H(+)
Not found in this genome: PurS (COG1828), PurK (COG0026), PurP (COG1759), PurO (COG3363)
